A KEGG organism pathway
Organism: Pseudomonas antarctica (Prokaryotes > Bacteria > other Gammaproteobacteria > Pseudomonas)
Genes are placed on KEGG's reference pathway by orthology. The organism may not use every step.

Reaction sequence 1 (genes listed for only part of it):
1) 5-Phospho-alpha-D-ribose 1-diphosphate <=> 1-(5-Phospho-D-ribosyl)-ATP. 1-(5-Phospho-D-ribosyl)-ATP + Diphosphate <=> ATP + 5-Phospho-alpha-D-ribose 1-diphosphate (R01071, EC 2.4.2.17). Catalysed by ATP phosphoribosyltransferase: A7J50_0899; ATP phosphoribosyltransferase regulatory subunit: A7J50_0511.
2) 1-(5-Phospho-D-ribosyl)-ATP => Phosphoribosyl-AMP. 1-(5-Phospho-D-ribosyl)-ATP + H2O <=> Phosphoribosyl-AMP + Diphosphate (R04035, EC 3.6.1.31). Catalysed by phosphoribosyl-ATP pyrophosphohydrolase: A7J50_0374.
3) Phosphoribosyl-AMP => 5-(5-Phospho-D-ribosylaminoformimino)-1-(5-phosphoribosyl)-imidazole-4-carboxamide. Phosphoribosyl-AMP + H2O <=> 5-(5-Phospho-D-ribosylaminoformimino)-1-(5-phosphoribosyl)-imidazole-4-carboxamide (R04037, EC 3.5.4.19). Catalysed by phosphoribosyl-AMP cyclohydrolase: A7J50_0375, A7J50_5828.
4) 5-(5-Phospho-D-ribosylaminoformimino)-1-(5-phosphoribosyl)-imidazole-4-carboxamide <=> N-(5'-Phospho-D-1'-ribulosylformimino)-5-amino-1-(5''-phospho-D-ribosyl)-4-imidazolecarboxamide (R04640, EC 5.3.1.16). Catalysed by phosphoribosylformimino-5-aminoimidazole carboxamide ribotide isomerase: A7J50_0318.
5) N-(5'-Phospho-D-1'-ribulosylformimino)-5-amino-1-(5''-phospho-D-ribosyl)-4-imidazolecarboxamide => D-erythro-1-(Imidazol-4-yl)glycerol 3-phosphate. N-(5'-Phospho-D-1'-ribulosylformimino)-5-amino-1-(5''-phospho-D-ribosyl)-4-imidazolecarboxamide + L-Glutamine <=> D-erythro-1-(Imidazol-4-yl)glycerol 3-phosphate + 1-(5'-Phosphoribosyl)-5-amino-4-imidazolecarboxamide + L-Glutamate (R04558, EC 4.3.2.10). Catalysed by imidazole glycerol-phosphate synthase subunit HisF: A7J50_0319; imidazole glycerol-phosphate synthase subunit HisH: A7J50_0316.
6) D-erythro-1-(Imidazol-4-yl)glycerol 3-phosphate => 3-(Imidazol-4-yl)-2-oxopropyl phosphate. D-erythro-1-(Imidazol-4-yl)glycerol 3-phosphate <=> 3-(Imidazol-4-yl)-2-oxopropyl phosphate + H2O (R03457, EC 4.2.1.19). Catalysed by imidazoleglycerol-phosphate dehydratase: A7J50_0315.
7) 3-(Imidazol-4-yl)-2-oxopropyl phosphate <=> L-Histidinol phosphate. L-Histidinol phosphate + 2-Oxoglutarate <=> 3-(Imidazol-4-yl)-2-oxopropyl phosphate + L-Glutamate (R03243, EC 2.6.1.9). Catalysed by histidinol-phosphate aminotransferase: A7J50_0901, A7J50_1803, A7J50_4875.
8) L-Histidinol phosphate => L-Histidinol. Reaction R03013. No gene is listed for this step.
9) L-Histidinol => L-Histidinal. L-Histidinol + NAD+ <=> L-Histidinal + NADH + H+ (R03012, EC 1.1.1.23). Catalysed by histidinol dehydrogenase: A7J50_0900.
10) L-Histidinal => L-Histidine. L-Histidinal + H2O + NAD+ <=> L-Histidine + NADH + H+ (R01163, EC 1.1.1.23). Catalysed by histidinol dehydrogenase: A7J50_0900.

Reaction sequence 2:
1) L-Histidine => Urocanate. L-Histidine <=> Urocanate + Ammonia (R01168, EC 4.3.1.3). Catalysed by histidine ammonia-lyase: A7J50_0353, A7J50_0354, A7J50_0419.
2) Urocanate => 4-Imidazolone-5-propanoate. 4-Imidazolone-5-propanoate <=> Urocanate + H2O (R02914, EC 4.2.1.49). Catalysed by urocanate hydratase: A7J50_0348.
3) 4-Imidazolone-5-propanoate => N-Formimino-L-glutamate. 4-Imidazolone-5-propanoate + H2O <=> N-Formimino-L-glutamate (R02288, EC 3.5.2.7). Catalysed by imidazolonepropionase: A7J50_0356.
4) N-Formimino-L-glutamate => N-Formyl-L-glutamate. N-Formimino-L-glutamate + H2O <=> N-Formyl-L-glutamate + Ammonia (R02286, EC 3.5.3.13). Catalysed by formimidoylglutamate deiminase: A7J50_0345.
5) N-Formyl-L-glutamate => L-Glutamate. N-Formyl-L-glutamate + H2O <=> Formate + L-Glutamate (R00525, EC 3.5.1.68). Catalysed by N-formylglutamate deformylase: A7J50_0357.

Further reactions:
  Imidazole-4-acetaldehyde => Imidazole-4-acetate. Imidazole-4-acetaldehyde + NAD+ + H2O <=> Imidazole-4-acetate + NADH + H+ (R04065, EC 1.2.1.3). Catalysed by aldehyde dehydrogenase (NAD+): A7J50_2074.
  N-Methylhistamine => Methylimidazole acetaldehyde. N-Methylhistamine + H2O + Oxygen <=> Methylimidazole acetaldehyde + Ammonia + Hydrogen peroxide (R04674, EC 1.4.3.4). Catalysed by monoamine oxidase: A7J50_3729.

This pathway is Histidine metabolism - Pseudomonas antarctica.
KEGG pathway panr00340
Class: Metabolism > Amino acid metabolism

Modules complete in this genome:
  Histidine biosynthesis, PRPP => histidine (M00026)
  Histidine degradation, histidine => N-formiminoglutamate => glutamate (M00045)
